Organism: Cuscuta australis. Proteins placed by automatic annotation (unreviewed entries).

Sub-pathway: myo-inositol from D-glucose 6-phosphate
Step 1 of 2: inositol-3-phosphate synthase (EC 5.5.1.4). Genes: DM860_016323 (A0A328E8T7)
  D-glucose 6-phosphate = 1D-myo-inositol 3-phosphate [RHEA:10716]
Step 2 of 2: inositol-phosphate phosphatase (EC 3.1.3.25). Genes: DM860_012968 (A0A328DUX4), DM860_002123 (A0A328DVW8)
  a myo-inositol phosphate + H2O = myo-inositol + phosphate [RHEA:24056]

Pathway: myo-inositol biosynthesis (polyol metabolism) in Cuscuta australis.
